Serine biosynthesis in Stenotrophomonas maltophilia K279a

Genome GCF_000072485.1 (Gammaproteobacteria); 4 of 4 orthologous groups present.

- SerA, Phosphoglycerate dehydrogenase (COG0111; EC 1.1.1.95): SMLT_RS10550 (WP_033833465.1, 413 aa)
- SerC, Phosphoserine aminotransferase (COG1932; EC 2.6.1.52): SMLT_RS14755 (WP_012480720.1, 361 aa)
- SerB, Phosphoserine phosphatase (COG0560; EC 3.1.3.3): SMLT_RS16665 (WP_005414141.1, 196 aa), SMLT_RS20515 (WP_012481436.1, 238 aa)
- GlyA, Glycine/serine hydroxymethyltransferase (COG0112; EC 2.1.2.1): SMLT_RS03415 (WP_005408051.1, 417 aa)
